Organism: Anaerostipes rhamnosivorans. Proteins placed by automatic annotation (unreviewed entries).

Sub-pathway: sirohydrochlorin from precorrin-2
Step 1 of 1: precorrin-2 dehydrogenase (EC 1.3.1.76). Genes: AR1Y2_1914 (A0A4P8ICJ2)
  precorrin-2 + NAD(+) = sirohydrochlorin + NADH + 2 H(+) [RHEA:15613]

Pathway: siroheme biosynthesis (porphyrin-containing compound metabolism) in Anaerostipes rhamnosivorans.
